L-lysine degradation via saccharopine pathway in Acinetobacter pragensis

Class: Amino-acid degradation. Proteins placed by automatic annotation (unreviewed entries).

Sub-pathway: glutaryl-CoA from L-lysine
Step 6 of 6: dihydrolipoyllysine-residue succinyltransferase (EC 2.3.1.61). Genes: AZH43_04235 (A0A151XY06)
  N(6)-[(R)-dihydrolipoyl]-L-lysyl-[protein] + succinyl-CoA = N(6)-[(R)-S(8)-succinyldihydrolipoyl]-L-lysyl-[protein] + CoA [RHEA:15213]
